Riboflavin biosynthesis in Pseudoduganella ginsengisoli

Class: Cofactor biosynthesis. Proteins placed by automatic annotation (unreviewed entries).

Sub-pathway: 2-hydroxy-3-oxobutyl phosphate from D-ribulose 5-phosphate
Step 1 of 1: 3,4-dihydroxy-2-butanone-4-phosphate synthase (EC 4.1.99.12). Genes: ribB (GM668_19865, A0A6L6Q4J1)
  D-ribulose 5-phosphate = (2S)-2-hydroxy-3-oxobutyl phosphate + formate + H(+) [RHEA:18457]

Sub-pathway: 5-amino-6-(D-ribitylamino)uracil from GTP
Step 1 of 4: GTP cyclohydrolase II (EC 3.5.4.25). Genes: ribA (GM668_09015, A0A6L6PZP1)
  GTP + 4 H2O = 2,5-diamino-6-hydroxy-4-(5-phosphoribosylamino)-pyrimidine + formate + 2 phosphate + 3 H(+) [RHEA:23704]
Step 2 of 4: diaminohydroxyphosphoribosylaminopyrimidine deaminase (EC 3.5.4.26); 5-amino-6-(5-phosphoribosylamino)uracil reductase (EC 1.1.1.193). Genes: ribD (GM668_20055, A0A6L6Q3F2)
  2,5-diamino-6-hydroxy-4-(5-phosphoribosylamino)-pyrimidine + H2O + H(+) = 5-amino-6-(5-phospho-D-ribosylamino)uracil + NH4(+) [RHEA:21868]
  5-amino-6-(5-phospho-D-ribitylamino)uracil + NADP(+) = 5-amino-6-(5-phospho-D-ribosylamino)uracil + NADPH + H(+) [RHEA:17845]

Sub-pathway: riboflavin from 2-hydroxy-3-oxobutyl phosphate and 5-amino-6-(D-ribitylamino)uracil
Step 1 of 2: 6,7-dimethyl-8-ribityllumazine synthase (EC 2.5.1.78). Genes: ribH (GM668_19860, A0A6L6Q4Z0)
  (2S)-2-hydroxy-3-oxobutyl phosphate + 5-amino-6-(D-ribitylamino)uracil = 6,7-dimethyl-8-(1-D-ribityl)lumazine + phosphate + 2 H2O + H(+) [RHEA:26152]
